# Sulfur metabolism - Gemella sp. oral taxon 928
KEGG pathway got00920
Organism: Gemella sp. oral taxon 928 (Prokaryotes > Bacteria > Bacilli > Gemella)
Derived from the reference map by orthology, which does not show that the pathway is active here.
Class: Metabolism > Energy metabolism

Sulfur is an essential element for life and the metabolism of organic sulfur compounds plays an important role in the global sulfur cycle. Sulfur occurs in various oxidation states ranging from +6 in sulfate to -2 in sulfide (H2S). Sulfate reduction can occur in both an energy consuming assimilatory pathway and an energy producing dissimilatory pathway. The assimilatory pathway, which is found in a wide range of organisms, produces reduced sulfur compounds for the biosynthesis of S-containing amino acids and does not lead to direct excretion of sulfide. In the dissimilatory pathway, which is restricted to obligatory anaerobic bacterial and archaeal lineages, sulfate (or sulfur) is the terminal electron acceptor of the respiratory chain producing large quantities of inorganic sulfide. Both pathways start from the activation of sulfate by reaction with ATP to form adenylyl sulfate (APS). In the assimilatory pathway APS is converted to 3'-phosphoadenylyl sulfate (PAPS) and then reduced to sulfite, and sulfite is further reduced to sulfide by the assimilatory sulfite reductase. In the dissimilatory pathway APS is directly reduced to sulfite, and sulfite is further reduced to sulfide by the dissimilatory sulfite reductase. The capacity for oxidation of sulfur is quite widespread among bacteria and archaea, comprising phototrophs and chemolithoautotrophs. The SOX (sulfur-oxidation) system is a well-known sulfur oxidation pathway and is found in both photosynthetic and non-photosynthetic sulfur-oxidizing bacteria. Green sulfur bacteria and purple sulfur bacteria carry out anoxygenic photosynthesis with reduced sulfur compounds such as sulfide and elemental sulfur, as well as thiosulfate (in some species with the SOX system), as the electron donor for photoautotrophic growth. In some chemolithoautotrophic sulfur oxidizers (such as Thiobacillus denitrificans), it has been suggested that dissimilatory sulfur reduction enzymes operate in the reverse direction, forming a sulfur oxidation pathway from sulfite to APS and then to sulfate.

Cysteine biosynthesis, serine => cysteine (module M00021, complete in this genome)
Step 1: L-Serine => O-Acetyl-L-serine. L-Serine + Acetyl-CoA <=> O-Acetyl-L-serine + CoA (R00586, EC 2.3.1.30). Catalysed by serine O-acetyltransferase: AXE85_08015.
Step 2: O-Acetyl-L-serine + Hydrogen sulfide => L-Cysteine. O-Acetyl-L-serine + Hydrogen sulfide <=> L-Cysteine + Acetate (R00897, EC 2.5.1.47). Catalysed by cysteine synthase: AXE85_08020.

Further reactions
  3'-Phosphoadenylyl sulfate => Adenylyl sulfate. 3'-Phosphoadenylyl sulfate + H2O <=> Adenylyl sulfate + Orthophosphate (R00508, EC 3.1.3.7). Catalysed by bifunctional oligoribonuclease and PAP phosphatase NrnA: AXE85_07400.
  Thiosulfate => Sulfite. Thiosulfate + Cyanide ion <=> Sulfite + Thiocyanate (R01931, EC 2.8.1.1). Catalysed by thiosulfate/3-mercaptopyruvate sulfurtransferase: AXE85_02390.
  L-Homoserine => O-Succinyl-L-homoserine. Succinyl-CoA + L-Homoserine <=> CoA + O-Succinyl-L-homoserine (R01777, EC 2.3.1.46). Catalysed by homoserine O-succinyltransferase/O-acetyltransferase: AXE85_02065.

Modules complete in this genome
  Cysteine biosynthesis, serine => cysteine (M00021)
